Pathway: Viral myocarditis - Macaca nemestrina (pig-tailed macaque)
KEGG pathway mni05416
Organism: Macaca nemestrina (pig-tailed macaque) (Eukaryotes > Animals > Mammals > Primates)
Projected from a reference pathway through KEGG orthologs, so not all of it need apply to this organism.
Class: Human Diseases > Cardiovascular disease

## Interactions and regulation (reference wiring, genes placed by orthology)
LAMA2/LAMA1 binds DAG1.
DAG1 binds DAG1.
DAG1 binds DMD (missing interaction).
DAG1 binds the complex of SGCD + SGCG/SGCZ + SGCB + SGCA/SGCE.
DMD binds ACTG1/ACTB/105474784 [ACTB_G1] (missing interaction).
105467354 [MHC2] group (105467354 [MHC2], 105467356 [MHC2], 105467357 [MHC2], 105467361 [MHC2], 105470432 [MHC2], 105470433 [MHC2], 105474413 [MHC2], 105474415 [MHC2], 105474416 [MHC2], 105474417 [MHC2], 105474426 [MHC2], 105474428 [MHC2], 105474430 [MHC2], 105474433 [MHC2], 105474435 [MHC2], 105474436 [MHC2], 105474570 [MHC2]) activates 105471202 [TRBV].
CD55 indirectly activates FYN and ABL1/ABL2.
FYN activates CAV1 by phosphorylation.
ABL1/ABL2 activates RAC1/RAC2/RAC3.
SSPN binds the complex of SGCD + SGCG/SGCZ + SGCB + SGCA/SGCE.
CAV3 binds NOS1.
NOS1 binds the complex of SNTA1/SNTB1/SNTB2 + DTNA + DMD.
CD40LG activates CD40.
MANE-B group (MANE-B, Mane-B, MANE-F, MANE-A, MANE-E, 105466239 [MHC1], 105466472 [MHC1], 105467297 [MHC1], 105469851 [MHC1], 105491570 [MHC1], 105497650 [MHC1], 105497653 [MHC1], 105498601 [MHC1]) activates 105471202 [TRBV].
CD80/CD86 activates CD28.
ICAM1 activates ITGAL/ITGB2.
CASP8 activates BID.
BID indirectly activates CYCS group (CYCS, 105477037 [CYC], 105477715 [CYC], 105485043 [CYC], 105486922 [CYC], 105487609 [CYC], 105491771 [CYC], 105495023 [CYC], 105495842 [CYC], 105497820 [CYC], 112428088 [CYC]).
CYCS group activates CASP9.
CASP9 activates CASP3/105492342 [CASP3].

## Genes
CASP3 (105466747): LOW QUALITY PROTEIN: caspase-3 [K02187; EC 3.4.22.56]
105492342: caspase-3-like isoform X1 [K02187; EC 3.4.22.56]
CD40 (105496469): tumor necrosis factor receptor superfamily member 5 [K03160]
CD40LG (105481370): tumor necrosis factor ligand superfamily member 5 [K03161]
EIF4G1 (105480127): translation initiation factor 4G [K03260]
EIF4G3 (105483079): translation initiation factor 4G [K03260]
EIF4G2 (105488797): translation initiation factor 4G [K03260]
CD55 (105484871): complement decay-accelerating factor isoform X1 [K04006]
RAC1 (105497946): ras-related C3 botulinum toxin substrate 1 isoform X1 [K04392]
CASP8 (105468105): caspase-8 isoform X1 [K04398; EC 3.4.22.61]
CASP9 (105473212): caspase-9 [K04399; EC 3.4.22.62]
CCND1 (105469727): G1/S-specific cyclin-D1 [K04503]
BID (105480751): BH3-interacting domain death agonist [K04726]
CD80 (105470340): CD80 antigen [K05412]
CD86 (105470293): T-lymphocyte activation antigen CD86 isoform X2 [K05413]
LAMA2 (105465590): laminin subunit alpha-2 isoform X1 [K05637]
LAMA1 (105478856): laminin subunit alpha-1 isoform X2 [K05637]
ACTG1 (105469296): actin, cytoplasmic 2 [K05692]
105474784: LOW QUALITY PROTEIN: actin-like [K05692]
ACTB (105497365): actin, cytoplasmic 1 [K05692]
FYN (105492092): tyrosine-protein kinase Fyn isoform X1 [K05703; EC 2.7.10.2]
ITGAL (105483005): LOW QUALITY PROTEIN: integrin alpha-L [K05718]
DAG1 (105480444): dystroglycan 1 [K06265]
CAV1 (105475632): caveolin-1 isoform X1 [K06278]
ITGB2 (105472505): integrin beta-2 isoform X1 [K06464]
CD28 (105468057): CD28 molecule precursor [K06470]
ICAM1 (105476548): intercellular adhesion molecule 1 [K06490]
ABL1 (105464039): tyrosine-protein kinase ABL1 isoform X1 [K06619; EC 2.7.10.2]
MANE-B (105464109): HLA class I histocompatibility antigen, B-14 alpha chain [K06751]
Mane-B (105464135): class I histocompatibility antigen, Gogo-B*0101 alpha chain-like precursor [K06751]
MANE-B (105464138): LOW QUALITY PROTEIN: HLA class I histocompatibility antigen, B-67 alpha chain [K06751]
105466239: class I histocompatibility antigen, Gogo-B*0103 alpha chain [K06751]
105466472: class I histocompatibility antigen, Gogo-B*0103 alpha chain-like isoform X1 [K06751]
MANE-B (105466487): class I histocompatibility antigen, Gogo-B*0102 alpha chain isoform X1 [K06751]
105467297: class I histocompatibility antigen, Gogo-B*0101 alpha chain [K06751]
Mane-B (105467986): HLA class I histocompatibility antigen, B-45 alpha chain-like precursor [K06751]
Mane-B (105468977): class I histocompatibility antigen, Gogo-B*0103 alpha chain-like precursor [K06751]
105469851: LOW QUALITY PROTEIN: popy Class I histocompatibility antigen, A-1 alpha chain [K06751]
MANE-B (105471000): class I histocompatibility antigen, Gogo-B*0101 alpha chain [K06751]
MANE-F (105491567): mamu class I histocompatibility antigen, alpha chain F [K06751]
105491570: HLA class I histocompatibility antigen, A-24 alpha chain [K06751]
105497650: HLA class I histocompatibility antigen, B-14 alpha chain-like [K06751]
105497653: HLA class I histocompatibility antigen, B-14 alpha chain-like isoform X1 [K06751]
MANE-A (105498584): LOW QUALITY PROTEIN: popy Class I histocompatibility antigen, A-1 alpha chain [K06751]
105498601: popy Class I histocompatibility antigen, A-1 alpha chain-like [K06751]
MANE-E (105498605): popy class I histocompatibility antigen, alpha chain E isoform X2 [K06751]
MANE-E (105498640): patr class I histocompatibility antigen, alpha chain E [K06751]
105467354: HLA class II histocompatibility antigen, DRB1-9 beta chain precursor [K06752]
105467356: HLA class II histocompatibility antigen, DRB1-11 beta chain precursor [K06752]
105467357: mamu class II histocompatibility antigen, DR alpha chain precursor [K06752]
105467361: HLA class II histocompatibility antigen, DRB1-1 beta chain-like [K06752]
105470432: HLA class II histocompatibility antigen, DQ alpha 1 chain precursor [K06752]
105470433: HLA class II histocompatibility antigen, DQ beta 1 chain precursor [K06752]
105474413: HLA class II histocompatibility antigen, DRB1-11 beta chain [K06752]
105474415: HLA class II histocompatibility antigen, DQ alpha 1 chain [K06752]
105474416: HLA class II histocompatibility antigen, DQ beta 1 chain [K06752]
105474417: HLA class II histocompatibility antigen, DO beta chain [K06752]
105474426: HLA class II histocompatibility antigen, DM beta chain isoform X1 [K06752]
105474428: HLA class II histocompatibility antigen, DM alpha chain isoform X1 [K06752]
105474430: HLA class II histocompatibility antigen, DO alpha chain isoform X1 [K06752]
105474433: HLA class II histocompatibility antigen, DP beta 1 chain [K06752]
105474435: HLA class II histocompatibility antigen, DP alpha 1 chain precursor [K06752]
105474436: HLA class II histocompatibility antigen, DP beta 1 chain-like isoform X1 [K06752]
105474570: HLA class II histocompatibility antigen, DRB1-1 beta chain-like [K06752]
CXADR (105483478): coxsackievirus and adenovirus receptor [K06788]
105489886: immunoglobulin heavy variable 4-4 [K06856]
PRF1 (105466068): perforin 1 [K07818]
RAC2 (105464493): ras-related C3 botulinum toxin substrate 2 [K07860]
RAC3 (105469394): ras-related C3 botulinum toxin substrate 3 [K07861]
CYCS (105475711): cytochrome c [K08738]
105477037: cytochrome c [K08738]
105477715: cytochrome c [K08738]
105485043: cytochrome c [K08738]
105486922: cytochrome c [K08738]
105487609: cytochrome c [K08738]
105491771: cytochrome c [K08738]
105495023: cytochrome c [K08738]
105495842: cytochrome c [K08738]
105497820: cytochrome c [K08738]
112428088: cytochrome c [K08738]
ABL2 (105484502): Abelson tyrosine-protein kinase 2 isoform X1 [K08887; EC 2.7.10.2]
DMD (105490348): dystrophin isoform X2 [K10366]
105471202: LOW QUALITY PROTEIN: uncharacterized protein LOC105471202 [K10785]
SGCD (105482381): delta-sarcoglycan [K12563]
SGCG (105490258): gamma-sarcoglycan [K12564]
SGCA (105472369): alpha-sarcoglycan [K12565]
SGCB (105499578): beta-sarcoglycan [K12566]
CAV3 (105477644): caveolin-3 [K12959]
NOS1 (105495113): nitric oxide synthase, brain isoform X1 [K13240; EC 1.14.13.39]
MYH7 (105499596): myosin-7 [K17751]
105499597: myosin-6 [K17751]
SSPN (105492151): sarcospan [K22194]
SNTA1 (105496215): alpha-syntrophin [K24063]
SNTB1 (105468517): beta-syntrophin [K24064]
SNTB2 (105491365): beta-syntrophin [K24064]
DTNA (105498620): dystrobrevin alpha [K26998]
SGCE (105475528): epsilon-sarcoglycan [K27061]
SGCZ (105491117): zeta-sarcoglycan [K27062]
